# Fructose and mannose metabolism - Polymorphum gilvum
KEGG pathway pgv00051
Organism: Polymorphum gilvum (Prokaryotes > Bacteria > Alphaproteobacteria > Polymorphum)
Derived from the reference map by orthology, which does not show that the pathway is active here.
Class: Metabolism > Carbohydrate metabolism

## GDP-Man biosynthesis, Fru-6P => GDP-Man (module M01000, complete in this genome)
Step 1: D-Fructose 6-phosphate <=> D-Mannose 6-phosphate. D-Mannose 6-phosphate <=> D-Fructose 6-phosphate (R00772, EC 5.3.1.8). Catalysed by mannose-1-phosphate guanylyltransferase / mannose-6-phosphate isomerase: SL003B_0746; mannose-6-phosphate isomerase: SL003B_2793.
Step 2: D-Mannose 6-phosphate <=> D-Mannose 1-phosphate (R01818, EC 5.4.2.8). Catalysed by phosphomannomutase / phosphoglucomutase: SL003B_3676.
Step 3: D-Mannose 1-phosphate => GDP-mannose. GTP + D-Mannose 1-phosphate <=> Diphosphate + GDP-mannose (R00885, EC 2.7.7.13). Catalysed by mannose-1-phosphate guanylyltransferase / mannose-6-phosphate isomerase: SL003B_0746.

## GDP-D-Rha biosynthesis, GDP-Man => GDP-D-Rha (module M01018, complete in this genome)
Step 1: GDP-mannose => GDP-4-dehydro-6-deoxy-D-mannose. GDP-mannose <=> GDP-4-dehydro-6-deoxy-D-mannose + H2O (R00888, EC 4.2.1.47). Catalysed by GDPmannose 4,6-dehydratase: SL003B_2555.
Step 2: GDP-4-dehydro-6-deoxy-D-mannose <=> GDP-6-deoxy-D-mannose. GDP-6-deoxy-D-mannose + NAD+ <=> GDP-4-dehydro-6-deoxy-D-mannose + NADH + H+ (R03397, EC 1.1.1.281). Catalysed by GDP-4-dehydro-6-deoxy-D-mannose reductase: SL003B_2556. Alternatively: GDP-6-deoxy-D-mannose + NADP+ <=> GDP-4-dehydro-6-deoxy-D-mannose + NADPH + H+ (R03399, EC 1.1.1.281). Catalysed by GDP-4-dehydro-6-deoxy-D-mannose reductase: SL003B_2556.

## Further reactions
- D-Fructose => D-Fructose 6-phosphate. ATP + D-Fructose <=> ADP + D-Fructose 6-phosphate (R00760, EC 2.7.1.4). Catalysed by fructokinase: SL003B_2652.
- D-Fructose 1,6-bisphosphate => D-Fructose 6-phosphate. D-Fructose 1,6-bisphosphate + H2O <=> D-Fructose 6-phosphate + Orthophosphate (R00762, EC 3.1.3.11). Catalysed by fructose-1,6-bisphosphatase I: SL003B_0992; fructose-1,6-bisphosphatase II / sedoheptulose-1,7-bisphosphatase: glpX (SL003B_2658).
- D-Fructose 1,6-bisphosphate <=> D-Glyceraldehyde 3-phosphate. D-Fructose 1,6-bisphosphate <=> Glycerone phosphate + D-Glyceraldehyde 3-phosphate (R01068, EC 4.1.2.13). Catalysed by fructose-bisphosphate aldolase, class II: SL003B_0904, SL003B_0989.
- D-Glyceraldehyde 3-phosphate <=> Glycerone phosphate (R01015, EC 5.3.1.1). Catalysed by triosephosphate isomerase (TIM): tpiA (SL003B_2186).
- D-Fructose 1-phosphate <=> Glycerone phosphate + D-Glyceraldehyde (R02568, EC 4.1.2.13). Catalysed by fructose-bisphosphate aldolase, class II: SL003B_0904, SL003B_0989.
- D-Mannose => D-Mannose 6-phosphate. Protein N(pi)-phospho-L-histidine + D-Mannose <=> Protein histidine + D-Mannose 6-phosphate (R02630, EC 2.7.1.191). Catalysed by mannose PTS system EIIA component: SL003B_4203.
- alpha-D-Glucose <=> D-Fructose (R00878, EC 5.3.1.5). Catalysed by xylose isomerase: SL003B_0752.
- L-Fuculose 1-phosphate => (S)-Lactaldehyde + Glycerone phosphate. L-Fuculose 1-phosphate <=> Glycerone phosphate + (S)-Lactaldehyde (R02262, EC 4.1.2.17). Catalysed by L-fuculose-phosphate aldolase: fucA (SL003B_2651).

## Compounds on the reference map, across all species
D-Fructose 6-phosphate; D-Fructose; GDP-mannose; Glycerone phosphate; D-Glyceraldehyde 3-phosphate; D-Mannose; (S)-Lactate; L-Sorbose; alpha-D-Glucose; D-Mannose 6-phosphate; GDP-L-fucose; D-Fructose 1,6-bisphosphate; Mannitol; (S)-Lactaldehyde; Mannan; L-Rhamnose; D-Glyceraldehyde; D-Mannose 1-phosphate; D-Mannitol 1-phosphate; beta-D-Fructose 2,6-bisphosphate; D-Sorbitol; L-Rhamnulose; GDP-D-mannuronate; L-Fucose; D-Fructose 1-phosphate; Sorbitol 6-phosphate; L-Fuculose 1-phosphate; L-Rhamnulose 1-phosphate; GDP-4-dehydro-6-deoxy-D-mannose; Fructan; D-Allose; L-Fuconate; L-Fuculose; (Alginate)n; L-Rhamnonate; L-Rhamnofuranose; 1,4-beta-D-Mannan; Sorbose 1-phosphate; D-Allose 6-phosphate; GDP-6-deoxy-D-talose; L-Fucose 1-phosphate; L-Rhamnono-1,4-lactone; GDP-6-deoxy-D-mannose; beta-D-Fructose 2-phosphate; 2-Dehydro-3-deoxy-L-fuconate; 2-Dehydro-3-deoxy-L-rhamnonate; (beta-D-Mannuronate)n; Oligouronide with 4-deoxy-alpha-L-erythro-hex-4-enopyranuronosyl group; ADP-mannose; 2-(alpha-D-Mannosyl)-3-phosphoglycerate; 2-O-(alpha-D-Mannosyl)-D-glycerate; L-Fucono-1,5-lactone; D-Allulose 6-phosphate; 2,4-Diketo-3-deoxy-L-fuconate; beta-L-Fucopyranose

## Modules complete in this genome
- GDP-Man biosynthesis, Fru-6P => GDP-Man (M01000)
- GDP-D-Rha biosynthesis, GDP-Man => GDP-D-Rha (M01018)

## Related pathways
- Glycolysis / Gluconeogenesis; Galactose metabolism; Ascorbate and aldarate metabolism; Amino sugar and nucleotide sugar metabolism; Pyruvate metabolism
